Protein biosynthesis > ribosome biogenesis > rRNA biosynthesis > rRNA processing factor (RRP1)
Cucumis sativus L., MapMan bin assignment (PLAZA 5.0)

Identifier: 17.1.1.5
Parent bin: Protein biosynthesis > ribosome biogenesis > rRNA biosynthesis

Genes assigned to this bin (1):
- CsaV3_2G008990
